Organism: Spirodela polyrhiza
Source: MapMan bin assignment (MapMan store resource 545)

Genes assigned to this bin (1):
- spipo7g0043800

MapMan bin: Cell division > DNA replication > elongation > DNA polymerase alpha complex > catalytic component POLA1
Identifier: 13.1.3.1.1
Parent bin: Cell division > DNA replication > elongation > DNA polymerase alpha complex
